MapMan bin: Solute transport > channels > CorA family > metal cation transporter (CorA)
Species: Pisum sativum
Database: MapMan bin assignment (PLAZA 5.0)
Identifier: 24.3.3.2
Parent bin: Solute transport > channels > CorA family

Genes assigned to this bin (3):
- Psat1g170120
- Psat1g212920
- Psat2g016080
